L-leucine biosynthesis in Flagellimonas allohymeniacidonis

Class: Amino-acid biosynthesis. Proteins placed by automatic annotation (unreviewed entries).

Sub-pathway: L-leucine from 3-methyl-2-oxobutanoate
Step 2 of 4: 3-isopropylmalate dehydratase (EC 4.2.1.33). Genes: leuD (EW142_03880, A0A4Q8QGB8), leuC (EW142_03875, A0A4Q8QJL9)
  (2R,3S)-3-isopropylmalate = (2S)-2-isopropylmalate [RHEA:32287]
Step 3 of 4: 3-isopropylmalate dehydrogenase (EC 1.1.1.85). Genes: leuB (EW142_04315, A0A4Q8QGZ9), leuB (EW142_03890, A0A4Q8QL25)
  (2R,3S)-3-isopropylmalate + NAD(+) = 4-methyl-2-oxopentanoate + CO2 + NADH [RHEA:32271]
Step 4 of 4: branched-chain-amino-acid transaminase (EC 2.6.1.42). Genes: EW142_06510 (A0A4Q8QJF3)
  L-isoleucine + 2-oxoglutarate = (S)-3-methyl-2-oxopentanoate + L-glutamate [RHEA:24801]
  L-valine + 2-oxoglutarate = 3-methyl-2-oxobutanoate + L-glutamate [RHEA:24813]
  L-leucine + 2-oxoglutarate = 4-methyl-2-oxopentanoate + L-glutamate [RHEA:18321]
